Phospholipid metabolism in Corynebacterium pseudopelargi

Class: Lipid metabolism. Proteins placed by automatic annotation (unreviewed entries).

Other members. Genes: pgsA1 (CPPEL_04785, A0A3G6IYM9)
